Serine biosynthesis in Haemophilus ducreyi 35000HP

Genome GCF_000007945.1 (Gammaproteobacteria); 1 of 4 orthologous groups present.

- SerC, Phosphoserine aminotransferase (COG1932; EC 2.6.1.52): HD_RS05645 (WP_010945244.1, 362 aa)
Not found in this genome: SerA (COG0111), SerB (COG0560), GlyA (COG0112)
